Organism: Trichophyton interdigitale MR816. Proteins placed by automatic annotation (unreviewed entries).

Member: deoxyhypusine monooxygenase (EC 1.14.99.29). Genes: LIA1 (H109_02637, A0A059JCD7)
  [eIF5A protein]-deoxyhypusine + AH2 + O2 = [eIF5A protein]-hypusine + A + H2O [RHEA:14101]

Pathway: eIF5A hypusination (protein modification) in Trichophyton interdigitale MR816.
